Peptidoglycan biosynthesis in Desulfuribacillus alkaliarsenatis

Class: Cell wall biogenesis. Proteins placed by automatic annotation (unreviewed entries).

Member: D-alanine--D-alanine ligase (EC 6.3.2.4). Genes: ddl (BHF68_09870, A0A1E5G0C0)
  2 D-alanine + ATP = D-alanyl-D-alanine + ADP + phosphate + H(+) [RHEA:11224]
Member: UDP-N-acetylmuramate dehydrogenase (EC 1.3.1.98). Genes: murB (BHF68_06370, A0A1E5G1I5)
  UDP-N-acetyl-alpha-D-muramate + NADP(+) = UDP-N-acetyl-3-O-(1-carboxyvinyl)-alpha-D-glucosamine + NADPH + H(+) [RHEA:12248]
Member: glutamate racemase (EC 5.1.1.3). Genes: murI (BHF68_00955, A0A1E5G549)
  L-glutamate = D-glutamate [RHEA:12813]
Member: UDP-N-acetylmuramoyl-L-alanine--D-glutamate ligase (EC 6.3.2.9). Genes: murD (BHF68_10065, A0A1E5FZQ6)
  UDP-N-acetyl-alpha-D-muramoyl-L-alanine + D-glutamate + ATP = UDP-N-acetyl-alpha-D-muramoyl-L-alanyl-D-glutamate + ADP + phosphate + H(+) [RHEA:16429]
Member: UDP-N-acetylglucosamine 1-carboxyvinyltransferase (EC 2.5.1.7). Genes: murA (BHF68_10050, A0A1E5FZS5), murA (BHF68_06720, A0A1E5G1G4), murA (BHF68_06925, A0A1E5G2X7)
  phosphoenolpyruvate + UDP-N-acetyl-alpha-D-glucosamine = UDP-N-acetyl-3-O-(1-carboxyvinyl)-alpha-D-glucosamine + phosphate [RHEA:18681]
Member: UDP-N-acetylmuramate--L-alanine ligase (EC 6.3.2.8). Genes: murC (BHF68_01160, A0A1E5G574)
  UDP-N-acetyl-alpha-D-muramate + L-alanine + ATP = UDP-N-acetyl-alpha-D-muramoyl-L-alanine + ADP + phosphate + H(+) [RHEA:23372]
Member: UDP-N-acetylmuramoyl-L-alanyl-D-glutamate--2,6-diaminopimelate ligase (EC 6.3.2.13). Genes: murE (BHF68_10080, A0A1E5FZR5)
  UDP-N-acetyl-alpha-D-muramoyl-L-alanyl-D-glutamate + meso-2,6-diaminopimelate + ATP = UDP-N-acetyl-alpha-D-muramoyl-L-alanyl-gamma-D-glutamyl-meso-2,6-diaminopimelate + ADP + phosphate + H(+) [RHEA:23676]
Member: peptidoglycan glycosyltransferase (EC 2.4.99.28). Genes: rodA (BHF68_12015, A0A1E5FYD0)
  [GlcNAc-(1->4)-Mur2Ac(oyl-L-Ala-gamma-D-Glu-L-Lys-D-Ala-D-Ala)](n)-di-trans,octa-cis-undecaprenyl diphosphate + beta-D-GlcNAc-(1->4)-Mur2Ac(oyl-L-Ala-gamma-D-Glu-L-Lys-D-Ala-D-Ala)-di-trans,octa-cis-undecaprenyl diphosphate = [GlcNAc-(1->4)-Mur2Ac(oyl-L-Ala-gamma-D-Glu-L-Lys-D-Ala-D-Ala)](n+1)-di-trans,octa-cis-undecaprenyl diphosphate + di-trans,octa-cis-undecaprenyl diphosphate + H(+) [RHEA:23708]
Member: UDP-N-acetylmuramoyl-tripeptide--D-alanyl-D-alanine ligase (EC 6.3.2.10). Genes: murF (BHF68_10075, A0A1E5FZY8), BHF68_03455 (A0A1E5G6A6)
  D-alanyl-D-alanine + UDP-N-acetyl-alpha-D-muramoyl-L-alanyl-gamma-D-glutamyl-meso-2,6-diaminopimelate + ATP = UDP-N-acetyl-alpha-D-muramoyl-L-alanyl-gamma-D-glutamyl-meso-2,6-diaminopimeloyl-D-alanyl-D-alanine + ADP + phosphate + H(+) [RHEA:28374]
Member: phospho-N-acetylmuramoyl-pentapeptide-transferase (EC 2.7.8.13). Genes: mraY (BHF68_10070, A0A1E5FZS2)
  UDP-N-acetyl-alpha-D-muramoyl-L-alanyl-gamma-D-glutamyl-meso-2,6-diaminopimeloyl-D-alanyl-D-alanine + di-trans,octa-cis-undecaprenyl phosphate = di-trans,octa-cis-undecaprenyl diphospho-N-acetyl-alpha-D-muramoyl-L-alanyl-D-glutamyl-meso-2,6-diaminopimeloyl-D-alanyl-D-alanine + UMP [RHEA:28386]
Member: undecaprenyldiphospho-muramoylpentapeptide beta-N-acetylglucosaminyltransferase (EC 2.4.1.227). Genes: murG (BHF68_10055, A0A1E5FZZ9)
  di-trans,octa-cis-undecaprenyl diphospho-N-acetyl-alpha-D-muramoyl-L-alanyl-D-glutamyl-meso-2,6-diaminopimeloyl-D-alanyl-D-alanine + UDP-N-acetyl-alpha-D-glucosamine = di-trans,octa-cis-undecaprenyl diphospho-[N-acetyl-alpha-D-glucosaminyl-(1->4)]-N-acetyl-alpha-D-muramoyl-L-alanyl-D-glutamyl-meso-2,6-diaminopimeloyl-D-alanyl-D-alanine + UDP + H(+) [RHEA:31227]
Other members. Genes: murJ (BHF68_07045, A0A1E5G1M4), BHF68_14675 (A0A1E5G3E7), BHF68_02045 (A0A1E5G5L5), BHF68_02155 (A0A1E5G5W3)
